D-tagatose 6-phosphate degradation in Rahnella contaminans

Class: Carbohydrate metabolism. Proteins placed by automatic annotation (unreviewed entries).

Other members. Genes: GW579_08740 (A0A6M2B1T0), gatZ (GW579_11780, A0A6M2B4Z5), GW579_11755 (A0A6M2B684)
